Phosphatidylglycerol biosynthesis in Branchiostoma lanceolatum

Class: Phospholipid metabolism. Proteins placed by automatic annotation (unreviewed entries).

Sub-pathway: phosphatidylglycerol from CDP-diacylglycerol
Step 1 of 2: CDP-diacylglycerol--glycerol-3-phosphate 1-phosphatidyltransferase (EC 2.7.8.5). Genes: PGS1 (BLAG_LOCUS24578, A0A8K0AET6)
  a CDP-1,2-diacyl-sn-glycerol + sn-glycerol 3-phosphate = a 1,2-diacyl-sn-glycero-3-phospho-(1'-sn-glycero-3'-phosphate) + CMP + H(+) [RHEA:12593]
